Protein homeostasis > ubiquitin-proteasome system > ubiquitin-fold protein deconjugation > ubiquitin deconjugation > UCH deubiquitinase activities
Triticum dicoccoides, MapMan bin assignment (PLAZA 5.0)

Identifier: 19.2.3.1.3
Parent bin: Protein homeostasis > ubiquitin-proteasome system > ubiquitin-fold protein deconjugation > ubiquitin deconjugation
Child terms with annotated genes: Protein homeostasis > ubiquitin-proteasome system > ubiquitin-fold protein deconjugation > ubiquitin deconjugation > UCH deubiquitinase activities > deubiquitinase (UCH1/2) (4); Protein homeostasis > ubiquitin-proteasome system > ubiquitin-fold protein deconjugation > ubiquitin deconjugation > UCH deubiquitinase activities > deubiquitinase (UCH3) (6)

Protein homeostasis > ubiquitin-proteasome system > ubiquitin-fold protein deconjugation > ubiquitin deconjugation > UCH deubiquitinase activities > deubiquitinase (UCH1/2) (4):
- TRIDC6BG026350
- LOC119318594 (ubiquitin carboxyl-terminal hydrolase 2-like)
- TRIDC6BG069940
- TRIDC6AG020380

Protein homeostasis > ubiquitin-proteasome system > ubiquitin-fold protein deconjugation > ubiquitin deconjugation > UCH deubiquitinase activities > deubiquitinase (UCH3) (6):
LOC119317315 LOC119323439 LOC119352303 LOC119365105 TRIDC2AG056780 TRIDC2BG082230
